Pathway: Phenylalanine, tyrosine and tryptophan biosynthesis - Vibrio japonicus
KEGG pathway vjp00400
Organism: Vibrio japonicus (Prokaryotes > Bacteria > other Gammaproteobacteria > Vibrio)
The steps and any description are KEGG's general ones. This genome's genes are matched to them by orthology.
Class: Metabolism > Amino acid metabolism

Shikimate pathway, phosphoenolpyruvate + erythrose-4P => chorismate (module M00022, complete in this genome)
1) Phosphoenolpyruvate + D-Erythrose 4-phosphate => 2-Dehydro-3-deoxy-D-arabino-heptonate 7-phosphate. Phosphoenolpyruvate + D-Erythrose 4-phosphate + H2O <=> 2-Dehydro-3-deoxy-D-arabino-heptonate 7-phosphate + Orthophosphate (R01826, EC 2.5.1.54). Catalysed by 3-deoxy-7-phosphoheptulonate synthase: NP165_06735, NP165_10470, aroG (NP165_15685).
2) 2-Dehydro-3-deoxy-D-arabino-heptonate 7-phosphate => 3-Dehydroquinate. 2-Dehydro-3-deoxy-D-arabino-heptonate 7-phosphate <=> 3-Dehydroquinate + Orthophosphate (R03083, EC 4.2.3.4). Catalysed by 3-dehydroquinate synthase: aroB (NP165_01095).
3) 3-Dehydroquinate <=> 3-Dehydroshikimate. 3-Dehydroquinate <=> 3-Dehydroshikimate + H2O (R03084, EC 4.2.1.10). Catalysed by 3-dehydroquinate dehydratase II: aroQ (NP165_12240).
4) 3-Dehydroshikimate <=> Shikimate. Shikimate + NADP+ <=> 3-Dehydroshikimate + NADPH + H+ (R02413, EC 1.1.1.25). Catalysed by shikimate dehydrogenase: aroE (NP165_00245).
5) Shikimate => Shikimate 3-phosphate. ATP + Shikimate <=> ADP + Shikimate 3-phosphate (R02412, EC 2.7.1.71). Catalysed by shikimate kinase: aroK (NP165_01090).
6) Shikimate 3-phosphate <=> 5-O-(1-Carboxyvinyl)-3-phosphoshikimate. Phosphoenolpyruvate + Shikimate 3-phosphate <=> Orthophosphate + 5-O-(1-Carboxyvinyl)-3-phosphoshikimate (R03460, EC 2.5.1.19). Catalysed by 3-phosphoshikimate 1-carboxyvinyltransferase: aroA (NP165_08445).
7) 5-O-(1-Carboxyvinyl)-3-phosphoshikimate => Chorismate. 5-O-(1-Carboxyvinyl)-3-phosphoshikimate <=> Chorismate + Orthophosphate (R01714, EC 4.2.3.5). Catalysed by chorismate synthase: aroC (NP165_08885).

Tryptophan biosynthesis, chorismate => tryptophan (module M00023, complete in this genome)
1) Chorismate => Anthranilate. Chorismate + Ammonia <=> Anthranilate + Pyruvate + H2O (R00985, EC 4.1.3.27). Catalysed by anthranilate synthase component I: NP165_05550; anthranilate synthase component II: NP165_05545. Alternatively: Chorismate + L-Glutamine <=> Anthranilate + Pyruvate + L-Glutamate (R00986, EC 4.1.3.27). Catalysed by anthranilate synthase component I: NP165_05550; anthranilate synthase component II: NP165_05545.
2) Anthranilate <=> N-(5-Phospho-D-ribosyl)anthranilate. N-(5-Phospho-D-ribosyl)anthranilate + Diphosphate <=> Anthranilate + 5-Phospho-alpha-D-ribose 1-diphosphate (R01073, EC 2.4.2.18). Catalysed by anthranilate phosphoribosyltransferase: trpD (NP165_05540).
3) N-(5-Phospho-D-ribosyl)anthranilate <=> 1-(2-Carboxyphenylamino)-1-deoxy-D-ribulose 5-phosphate (R03509, EC 5.3.1.24). Catalysed by indole-3-glycerol phosphate synthase / phosphoribosylanthranilate isomerase: trpCF (NP165_05535).
4) 1-(2-Carboxyphenylamino)-1-deoxy-D-ribulose 5-phosphate <=> Indoleglycerol phosphate. 1-(2-Carboxyphenylamino)-1-deoxy-D-ribulose 5-phosphate <=> Indoleglycerol phosphate + CO2 + H2O (R03508, EC 4.1.1.48). Catalysed by indole-3-glycerol phosphate synthase / phosphoribosylanthranilate isomerase: trpCF.
5) Indoleglycerol phosphate <=> L-Tryptophan. L-Serine + Indoleglycerol phosphate <=> L-Tryptophan + D-Glyceraldehyde 3-phosphate + H2O (R02722, EC 4.2.1.20). Catalysed by tryptophan synthase alpha chain: trpA (NP165_05525); tryptophan synthase beta chain: trpB (NP165_05530).

Phenylalanine biosynthesis, chorismate => phenylpyruvate => phenylalanine (module M00024, complete in this genome)
1) Chorismate <=> Prephenate (R01715, EC 5.4.99.5). Catalysed by chorismate mutase / prephenate dehydratase: pheA (NP165_10430); chorismate mutase / prephenate dehydrogenase: tyrA (NP165_10465).
2) Prephenate => Phenylpyruvate. Prephenate <=> Phenylpyruvate + H2O + CO2 (R01373, EC 4.2.1.51, 4.2.1.91). Catalysed by cyclohexadienyl dehydratase: NP165_13145; chorismate mutase / prephenate dehydratase: pheA.
3) Phenylpyruvate <=> L-Phenylalanine. L-Phenylalanine + 2-Oxoglutarate <=> Phenylpyruvate + L-Glutamate (R00694, EC 2.6.1.1, 2.6.1.57, 2.6.1.9). Catalysed by aspartate aminotransferase: NP165_13710; histidinol-phosphate aminotransferase: hisC (NP165_07820), hisC (NP165_17305); aromatic-amino-acid transaminase: NP165_05630.

Tyrosine biosynthesis, chorismate => HPP => tyrosine (module M00025, complete in this genome)
1) Chorismate <=> Prephenate. Reaction R01715 (pheA, tyrA), as in step 1 of module M00024.
2) Prephenate <=> 3-(4-Hydroxyphenyl)pyruvate. Prephenate + NAD+ <=> 3-(4-Hydroxyphenyl)pyruvate + CO2 + NADH + H+ (R01728, EC 1.3.1.12). Catalysed by chorismate mutase / prephenate dehydrogenase: tyrA.
3) 3-(4-Hydroxyphenyl)pyruvate <=> L-Tyrosine. L-Tyrosine + 2-Oxoglutarate <=> 3-(4-Hydroxyphenyl)pyruvate + L-Glutamate (R00734, EC 2.6.1.1, 2.6.1.57, 2.6.1.9). Catalysed by aspartate aminotransferase: NP165_13710; histidinol-phosphate aminotransferase: hisC; aromatic-amino-acid transaminase: NP165_05630.

Further reactions
  Prephenate => L-Arogenate. Oxaloacetate + L-Arogenate <=> L-Aspartate + Prephenate (R01731, EC 2.6.1.57). Catalysed by aromatic-amino-acid transaminase: NP165_05630.
  L-Arogenate => L-Phenylalanine. L-Arogenate <=> L-Phenylalanine + H2O + CO2 (R00691, EC 4.2.1.51, 4.2.1.91). Catalysed by cyclohexadienyl dehydratase: NP165_13145; chorismate mutase / prephenate dehydratase: pheA.
  Indoleglycerol phosphate <=> Indole. Indoleglycerol phosphate <=> Indole + D-Glyceraldehyde 3-phosphate (R02340, EC 4.2.1.20). Catalysed by tryptophan synthase alpha chain: trpA; tryptophan synthase beta chain: trpB.
  Indole => L-Tryptophan. L-Serine + Indole <=> L-Tryptophan + H2O (R00674, EC 4.2.1.20). Catalysed by tryptophan synthase alpha chain: trpA; tryptophan synthase beta chain: trpB.
  L-Phenylalanine => L-Tyrosine. Tetrahydrobiopterin + L-Phenylalanine + Oxygen <=> Dihydrobiopterin + L-Tyrosine + H2O (R01795, EC 1.14.16.1). Catalysed by phenylalanine-4-hydroxylase: phhA (NP165_14380).

Modules complete in this genome
  Shikimate pathway, phosphoenolpyruvate + erythrose-4P => chorismate (M00022)
  Tryptophan biosynthesis, chorismate => tryptophan (M00023)
  Phenylalanine biosynthesis, chorismate => phenylpyruvate => phenylalanine (M00024)
  Tyrosine biosynthesis, chorismate => HPP => tyrosine (M00025)
